Organism: Ditibartonella apis. Proteins placed by automatic annotation (unreviewed entries).

Sub-pathway: succinyl-CoA from propanoyl-CoA
Step 1 of 3: propionyl-CoA carboxylase (EC 6.4.1.3). Genes: PEB0149_018720 (A0A1R0FBM2)
  propanoyl-CoA + hydrogencarbonate + ATP = (S)-methylmalonyl-CoA + ADP + phosphate + H(+) [RHEA:23720]

Pathway: propanoyl-CoA degradation (metabolic intermediate metabolism) in Ditibartonella apis.
